Organism: Chlamydomonas schloesseri. Proteins placed by automatic annotation (unreviewed entries).

Member: gluconokinase (EC 2.7.1.12). Genes: HYH02_014737 (A0A835SGA6)
  D-gluconate + ATP = 6-phospho-D-gluconate + ADP + H(+) [RHEA:19433]

Pathway: D-gluconate degradation (carbohydrate acid metabolism) in Chlamydomonas schloesseri.
